One subsystem of EMBL GEMs Scytonema hofmannii PCC 7110, a genome-scale metabolic model of Scytonema hofmannii PCC 7110: 22 reactions and 36 genes.
The model file names no subsystems; reactions are grouped by the subsystem or pathway that their identifiers have in BiGG, VMH, KEGG or MetaCyc, so a group may be only a fragment of its pathway.

reaction | equation | compartment | EC | gene rule | PMID
3-deoxy-D-arabino-heptulosonate 7-phosphate synthetase | D-Erythrose 4-phosphate + H2O + Phosphoenolpyruvate -> 2-Dehydro-3-deoxy-D-arabino-heptonate 7-phosphate + Phosphate | cytosol | 2.5.1.54 | WP_026134763.1 | -
3-dehydroquinate synthase | 2-Dehydro-3-deoxy-D-arabino-heptonate 7-phosphate -> 3-Dehydroquinate + Phosphate | cytosol | 4.2.3.4 | WP_017747680.1 or WP_017748792.1 or WP_026134619.1 | -
3-dehydroquinate dehydratase, irreversible | 3-Dehydroquinate -> 3-Dehydroshikimate + H2O | cytosol | 4.2.1.10 | WP_017740383.1 or WP_017747390.1 | -
Shikimate dehydrogenase | 3-Dehydroshikimate + H+ + NADPH <-> NADP+ + Shikimate | cytosol | 1.1.1.282 | WP_017749701.1 | -
Shikimate kinase | ATP + Shikimate -> ADP + H+ + Shikimate 5-phosphate | cytosol | 2.7.1.71 | WP_017740684.1 | -
3-phosphoshikimate 1-carboxyvinyltransferase | Phosphoenolpyruvate + Shikimate 5-phosphate <-> 5-O-(1-Carboxyvinyl)-3-phosphoshikimate + Phosphate | cytosol | 2.5.1.19 | WP_017741870.1 | -
Chorismate synthase | 5-O-(1-Carboxyvinyl)-3-phosphoshikimate -> Chorismate + Phosphate | cytosol | 4.2.3.5 | WP_017740565.1 | -
Anthranilate synthase | Chorismate + L-Glutamine -> Anthranilate + L-Glutamate + H+ + Pyruvate | cytosol | 4.1.3.27 | WP_017741318.1 or WP_017750145.1 or WP_026135300.1 or (WP_017741318.1 and WP_017744642.1) or (WP_017741318.1 and WP_017748798.1) | -
Anthranilate phosphoribosyltransferase | Anthranilate + 5-Phospho-alpha-D-ribose 1-diphosphate -> Diphosphate + N-(5-Phospho-D-ribosyl)anthranilate | cytosol | 2.4.2.18 | WP_017741318.1 or WP_017741643.1 or WP_017748027.1 or WP_017749305.1 or WP_026135300.1 | -
Phosphoribosylanthranilate isomerase (irreversible) | N-(5-Phospho-D-ribosyl)anthranilate -> 1-(2-Carboxyphenylamino)-1-deoxy-D-ribulose 5-phosphate | cytosol | 5.3.1.24 | WP_017739661.1 | -
Indole-3-glycerol-phosphate synthase | 1-(2-Carboxyphenylamino)-1-deoxy-D-ribulose 5-phosphate + H+ -> C'-(3-Indolyl)-glycerol 3-phosphate + CO2 + H2O | cytosol | 4.1.1.48 | WP_017746361.1 | -
Tryptophan synthase (indoleglycerol phosphate) | C'-(3-Indolyl)-glycerol 3-phosphate + L-Serine -> Glyceraldehyde 3-phosphate + H2O + L-Tryptophan | cytosol | 4.2.1.20 | WP_017745903.1 or (WP_017746376.1 and WP_017748800.1) | -
Tryptophan synthase (indoleglycerol phosphate) | C'-(3-Indolyl)-glycerol 3-phosphate -> Glyceraldehyde 3-phosphate + Indole | cytosol | 4.2.1.20 | WP_017745904.1 | -
Tryptophan synthase (indole) | Indole + L-Serine -> H2O + L-Tryptophan | cytosol | 4.2.1.20 | WP_017745903.1 | -
Phenylalanine transaminase | 2-Oxoglutarate + L-Phenylalanine <-> L-Glutamate + Phenylpyruvate | cytosol | 2.6.1.9 | WP_017741532.1 or WP_017743035.1 or WP_017743659.1 or WP_017743675.1 or WP_017744282.1 or WP_017744379.1 | -
Tyrosine transaminase | 2-Oxoglutarate + L-Tyrosine <-> 3-(4-Hydroxyphenyl)pyruvate + L-Glutamate | cytosol | 2.6.1.1, 2.6.1.5, 2.6.1.57 | WP_017741532.1 or WP_017743035.1 or WP_017743659.1 or WP_017743675.1 or WP_017744282.1 or WP_017744379.1 | -
Indolepyruvate ferredoxin oxidoreductase (phenylpyvurate) | CoA + Phenylpyruvate + Ferredoxin (oxidized form 4:2) <-> CO2 + H+ + Phenylacetyl-CoA + Ferredoxin (reduced form 4:2) | cytosol | - | - | -
Indolepyruvate ferredoxin oxidoreductase | CoA + Indolepyruvate + Ferredoxin (oxidized form 4:2) <-> CO2 + H+ + Ferredoxin (reduced form 4:2) + S-2-(indol-3-yl)acetyl-CoA | cytosol | - | - | -
Chorismate mutase | Chorismate -> Prephenate | cytosol | 5.4.99.5 | WP_017743044.1 or WP_017743488.1 or WP_017748791.1 | -
Prephenate dehydrogenase | NAD+ + Prephenate -> 3-(4-Hydroxyphenyl)pyruvate + CO2 + NADH | cytosol | 1.3.1.12 | WP_017743044.1 or WP_017744409.1 or WP_017748791.1 | -
Prephenate dehydratase | H+ + Prephenate -> CO2 + H2O + Phenylpyruvate | cytosol | 4.2.1.91 | WP_017746073.1 | -
Indole 3 pyruvate decarboxylase | H+ + Indolepyruvate <-> CO2 + Indole 3 acetaldehyde | cytosol | 4.1.1.74 | WP_017749641.1 | -

Subsystem: Tyrosine, Tryptophan, and Phenylalanine Metabolism